Organism: Spirodela polyrhiza
Source: MapMan bin assignment (MapMan store resource 545)

Genes assigned to this bin (3):
- spipo12g0016700
- spipo1g0116600
- spipo8g0039400

MapMan bin: Coenzyme metabolism > NAD/NADP biosynthesis > NAD homeostasis > pyrophosphohydrolase (NUDX)
Identifier: 7.9.6.2
Parent bin: Coenzyme metabolism > NAD/NADP biosynthesis > NAD homeostasis
